Tetrahydrofolate interconversion in Pseudomonas moorei

Class: One-carbon metabolism. Proteins placed by automatic annotation (unreviewed entries).

Member: glycine hydroxymethyltransferase (EC 2.1.2.1). Genes: glyA (SAMN04490195_3307, A0A1H1GHX1), glyA (SAMN04490195_4691, A0A1H1HYZ1), glyA (SAMN04490195_5050, A0A1H1I8N2)
  (6R)-5,10-methylene-5,6,7,8-tetrahydrofolate + glycine + H2O = (6S)-5,6,7,8-tetrahydrofolate + L-serine [RHEA:15481]
Member: methylenetetrahydrofolate reductase (NADH) (EC 1.5.1.54); methylenetetrahydrofolate reductase [NAD(P)H] (EC 1.5.1.20). Genes: SAMN04490195_5113 (A0A1H1IA37)
  (6S)-5-methyl-5,6,7,8-tetrahydrofolate + NAD(+) = (6R)-5,10-methylene-5,6,7,8-tetrahydrofolate + NADH + H(+) [RHEA:19821]
Member: methenyltetrahydrofolate cyclohydrolase (EC 3.5.4.9); methylenetetrahydrofolate dehydrogenase (NADP(+)) (EC 1.5.1.5). Genes: folD (SAMN04490195_3524, A0A1H1GT68)
  (6R)-5,10-methenyltetrahydrofolate + H2O = (6R)-10-formyltetrahydrofolate + H(+) [RHEA:23700]
  (6R)-5,10-methylene-5,6,7,8-tetrahydrofolate + NADP(+) = (6R)-5,10-methenyltetrahydrofolate + NADPH [RHEA:22812]
